Organism: Anoxybacillus suryakundensis. Proteins placed by automatic annotation (unreviewed entries).

Member: 3-hydroxyacyl-CoA dehydrogenase (EC 1.1.1.35). Genes: Ga0061060_11089 (A0A0K6GPF4)
  a (3S)-3-hydroxyacyl-CoA + NAD(+) = a 3-oxoacyl-CoA + NADH + H(+) [RHEA:22432]

Pathway: fatty acid beta-oxidation (lipid metabolism) in Anoxybacillus suryakundensis.
